Dorso-ventral axis formation - Pan paniscus (bonobo)
KEGG pathway pps04320
Organism: Pan paniscus (bonobo) (Eukaryotes > Animals > Mammals > Primates)
Derived from the reference map by orthology, which does not show that the pathway is active here.
Class: Organismal Systems > Development and regeneration

## Interactions and regulation (reference wiring, genes placed by orthology)
EGFR activates GRB2.
SOS1/SOS2 binds GRB2.
KRAS binds GRB2.
KRAS activates BRAF.
BRAF phosphorylates MAP2K1.
MAP2K1 phosphorylates MAPK3/MAPK1.
MAPK3/MAPK1 phosphorylates ETS1.
MAPK3/MAPK1 inhibits ETV6/ETV7.

## Genes
SPIRE2 (100984471): spire [K02098]
SPIRE1 (100995639): spire [K02098]
PIWIL1 (100977017): piwi-like protein 1 isoform X1 [K02156]
PIWIL2 (100977167): piwi-like protein 2 [K02156]
PIWIL3 (100980276): piwi-like protein 3 isoform X1 [K02156]
PIWIL4 (100981948): piwi-like protein 4 [K02156]
FMN2 (100977057): formin-2 isoform X1 [K02184]
NOTCH1 (100973648): neurogenic locus notch homolog protein 1 isoform X1 [K02599]
CPEB4 (100984532): cytoplasmic polyadenylation element-binding protein 4 isoform X1 [K02602]
CPEB3 (100988298): cytoplasmic polyadenylation element-binding protein 3 isoform X2 [K02602]
CPEB2 (100992028): cytoplasmic polyadenylation element-binding protein 2 isoform X1 [K02602]
CPEB1 (100993920): cytoplasmic polyadenylation element-binding protein 1 isoform X7 [K02602]
ETS1 (100972040): protein C-ets-1 isoform X1 [K02678]
SOS1 (100972953): son of sevenless homolog 1 isoform X1 [K03099]
SOS2 (100980038): LOW QUALITY PROTEIN: son of sevenless homolog 2 [K03099]
ETV6 (100972343): transcription factor ETV6 isoform X1 [K03211]
ETV7 (100980534): transcription factor ETV7 isoform X1 [K03211]
EGFR (100974885): epidermal growth factor receptor isoform X1 [K04361; EC 2.7.10.1]
GRB2 (100993451): growth factor receptor-bound protein 2 [K04364]
BRAF (100971666): serine/threonine-protein kinase B-raf isoform X1 [K04365; EC 2.7.11.1]
MAP2K1 (100988422): dual specificity mitogen-activated protein kinase kinase 1 [K04368; EC 2.7.12.2]
MAPK3 (100979542): mitogen-activated protein kinase 3 isoform X1 [K04371; EC 2.7.11.24]
MAPK1 (100995567): mitogen-activated protein kinase 1 [K04371; EC 2.7.11.24]
KRAS (100990801): GTPase KRas isoform X1 [K07827]
NOTCH2 (100992229): neurogenic locus notch homolog protein 2 [K20994]
NOTCH3 (100984306): neurogenic locus notch homolog protein 3 [K20995]
NOTCH4 (100988436): neurogenic locus notch homolog protein 4 isoform X1 [K20996]
